A KEGG organism pathway
Organism: Niallia sp. Man26 (Prokaryotes > Bacteria > Bacilli > Niallia)
Derived from the reference map by orthology, which does not show that the pathway is active here.
Only part of this genome's gene assignments is listed here.

[Interactions and regulation (reference wiring, genes placed by orthology)]
  Key: -> activation, -| inhibition, => induced expression, =| repressed expression, --- binding, -+- dissociation, ..> indirect effect, -/- lost interaction, ... state change.
  Orthophosphate is linked to the complex of pstB + pstA + pstC (relation type not given)
  Orthophosphoric monoester is linked to phnC (relation type not given)
  Teichoic acid is linked to tagH (relation type not given)
  Molybdate is linked to modA (relation type not given)
  L-Amino acid is linked to L8T27_006135 [aapM] (relation type not given)
  Maltose/Maltodextrin is linked to ugpC (relation type not given)
  Betaine/Choline/L-Proline is linked to L8T27_006040 [proW] (relation type not given)
  Galactose oligosaccharide/Cyclomaltodextrin/Maltodextrin is linked to the complex of ugpC + L8T27_005300 [ganQ] + L8T27_005290 [cycB] (relation type not given)
  L-Lysine is linked to L8T27_019025 [lysY] (relation type not given)
  Bacitracin is linked to L8T27_008200 [braE] (relation type not given)
  Melibiose/Raffinose/Isomaltotriose is linked to the complex of ugpC + L8T27_005640 [msmE] (relation type not given)
  Lactose/L-Arabinose is linked to the complex of L8T27_025030 [lacG] + L8T27_011290 [lacE] (relation type not given)
  Mannitol/D-Sorbitol is linked to ugpC (relation type not given)
  Sucrose/Maltose/alpha,alpha-Trehalose is linked to ugpC (relation type not given)
  Aldotetraouronic acid is linked to L8T27_005675 [lplA]/L8T27_024950 [lplA]/L8T27_026085 [lplA] (relation type not given)
  Cellobiose is linked to ugpC (relation type not given)
  alpha-1,5-L-Arabinobiose/alpha-1,5-L-Arabinotriose/alpha-1,5-L-Arabinotetraose is linked to ugpC (relation type not given)
  Chitobiose is linked to ugpC (relation type not given)
  Fe(III)hydroxamate is linked to L8T27_005080 [fhuC] (relation type not given)
  D-Glucose/D-Mannose is linked to ugpC (relation type not given)
  Zinc cation is linked to L8T27_005950 [znuA]/L8T27_022630 [znuA]/L8T27_022635 [znuA] (relation type not given)
  D-Xylose is linked to L8T27_010305 [xylF] (relation type not given)
  AI-2/D-Ribose/D-Xylose is linked to the complex of rbsC + rbsB (relation type not given)
  Biotin is linked to L8T27_000855 [ecfT]/L8T27_018835 [ecfT] (relation type not given)

[Genes]
  L8T27_006040: proline/glycine betaine ABC transporter permease [K02001]
  modA (L8T27_019715): molybdate transport system substrate-binding protein [K02020]
  pstB (L8T27_002245): phosphate ABC transporter ATP-binding protein PstB [K02036; EC 7.3.2.1]
  pstC (L8T27_002235): phosphate transport system permease protein [K02037]
  pstC (L8T27_020860): phosphate transport system permease protein [K02037]
  pstA (L8T27_002240): phosphate transport system permease protein [K02038]
  pstA (L8T27_020855): phosphate transport system permease protein [K02038]
  phnC (L8T27_005980): phosphonate transport system ATP-binding protein [K02041; EC 7.3.2.2]
  phnC (L8T27_019140): phosphonate transport system ATP-binding protein [K02041; EC 7.3.2.2]
  rbsD (L8T27_022080): D-ribose pyranase [K06726; EC 5.4.99.62]
  tagH (L8T27_016945): teichoic acid transport system ATP-binding protein [K09693; EC 7.5.2.4]
  ftsX (L8T27_016740): cell division transport system permease protein [K09811]
  ftsE (L8T27_016745): cell division transport system ATP-binding protein [K09812]
  L8T27_005950: metal ABC transporter substrate-binding protein [K09815]
  L8T27_022630: zinc ABC transporter substrate-binding protein [K09815]
  L8T27_022635: metal-binding protein ZinT [K09815]
  L8T27_006135: amino acid ABC transporter permease [K09971]
  ugpC (L8T27_003655): multiple sugar transport system ATP-binding protein [K10112; EC 7.5.2.-]
  L8T27_005640: extracellular solute-binding protein [K10117]
  L8T27_011290: ABC transporter substrate-binding protein [K10188]
  L8T27_025030: carbohydrate ABC transporter permease [K10190]
  rbsB (L8T27_022065): ribose transport system substrate-binding protein [K10439]
  rbsC (L8T27_022070): ribose transport system permease protein [K10440]
  L8T27_010305: substrate-binding domain-containing protein [K10543]
  L8T27_005080: ABC transporter ATP-binding protein [K10829; EC 7.2.2.16]
  L8T27_005290: extracellular solute-binding protein [K15770]
  L8T27_005300: sugar ABC transporter permease [K15772]
  cydC (L8T27_018535): ATP-binding cassette, subfamily C, bacterial CydC [K16012]
  cydC (L8T27_022780): ATP-binding cassette, subfamily C, bacterial CydC [K16012]
  cydC (L8T27_028155): ATP-binding cassette, subfamily C, bacterial CydC [K16012]
  cydD (L8T27_018530): ATP-binding cassette, subfamily C, bacterial CydD [K16013]
  cydD (L8T27_022785): ATP-binding cassette, subfamily C, bacterial CydD [K16013]
  cydD (L8T27_028150): ATP-binding cassette, subfamily C, bacterial CydD [K16013]
  L8T27_000855: energy-coupling factor transporter transmembrane protein EcfT [K16785]
  L8T27_018835: energy-coupling factor transporter transmembrane protein EcfT [K16785]
  L8T27_019025: amino acid ABC transporter ATP-binding protein [K17076]
  L8T27_005675: extracellular solute-binding protein [K17318]
  L8T27_024950: extracellular solute-binding protein [K17318]
  L8T27_026085: ABC transporter substrate-binding protein [K17318]
  L8T27_015970: ABC transporter ATP-binding protein/permease [K18888]
  L8T27_016155: ABC transporter ATP-binding protein/permease [K18889]
  L8T27_008200: bacitracin transport system permease protein [K19084]

This pathway is ABC transporters - Niallia sp. Man26.
KEGG pathway nil02010
Class: Environmental Information Processing > Membrane transport
